Translation factors in Oerskovia KBS0722

Genome GCF_005937995.2 (Actinomycetota); 11 of 21 orthologous groups present.

- TufA, Translation elongation factor EF-Tu, a GTPase (COG0050): FFI11_RS08580 (WP_138825549.1, 396 aa)
- Pth, Peptidyl-tRNA hydrolase (COG0193; EC 3.1.1.29): FFI11_RS18935 (WP_138823097.1, 199 aa)
- PrfA, Protein chain release factor RF1 (COG0216): FFI11_RS17680 (WP_138823522.1, 366 aa)
- Efp, Translation elongation factor P (EF-P)/translation initiation factor 5A (eIF-5A) (COG0231): FFI11_RS13855 (WP_138824390.1, 187 aa)
- Tsf, Translation elongation factor EF-Ts (COG0264): FFI11_RS11185 (WP_138824802.1, 279 aa)
- InfC, Translation initiation factor IF-3 (COG0290): FFI11_RS11860 (WP_246857916.1, 315 aa)
- FusA, Translation elongation factor EF-G, a GTPase (COG0480): FFI11_RS08575 (WP_138825551.1, 701 aa)
- InfB, Translation initiation factor IF-2, a GTPase (COG0532): FFI11_RS11265 (WP_138824790.1, 976 aa)
- PrfB, Protein chain release factor PrfB (COG1186): FFI11_RS03275 (WP_138827072.1, 145 aa), FFI11_RS16325 (WP_138823949.1, 370 aa)
- eRF1, Peptide chain release factor 1 (eRF1) (COG1503): FFI11_RS10885 (WP_138824866.1, 399 aa)
- PrfC, Peptide chain release factor RF-3 (COG4108): FFI11_RS07405 (WP_138825910.1, 550 aa)
Not found in this genome: SUI1 (COG0023), InfA (COG0361), SUI2 (COG1093), GCD2 (COG1184), GCD7 (COG1601), TIF6 (COG1976), EFB1 (COG2092), SelB (COG3276), TEF1 (COG5256), GCD11 (COG5257)
